Organism: Candidatus Accumulibacter cognatus. Proteins placed by automatic annotation (unreviewed entries).

Sub-pathway: glutaryl-CoA from L-lysine
Step 6 of 6: dihydrolipoyllysine-residue succinyltransferase (EC 2.3.1.61). Genes: sucB (AW06_000740, A0A080M9M2)
  N(6)-[(R)-dihydrolipoyl]-L-lysyl-[protein] + succinyl-CoA = N(6)-[(R)-S(8)-succinyldihydrolipoyl]-L-lysyl-[protein] + CoA [RHEA:15213]

Pathway: L-lysine degradation via saccharopine pathway (amino-acid degradation) in Candidatus Accumulibacter cognatus.
